Pathway: Viral protein interaction with cytokine and cytokine receptor - Delphinapterus leucas (beluga whale)
KEGG pathway dle04061
Organism: Delphinapterus leucas (beluga whale) (Eukaryotes > Animals > Mammals > Artiodactyla)
Projected from a reference pathway through KEGG orthologs, so not all of it need apply to this organism.
Class: Environmental Information Processing > Signaling molecules and interaction

Viruses have evolved diverse mechanisms to evade detection and destruction by the immune system, including copying and repurposing host cytokine and cytokine receptor genes. Viral cytokines and cytokine receptors, together with a group of structurally unique, soluble, cytokine-binding or cytokine receptor-binding proteins, represent the three major molecular strategies for subversion and modulation of the host cytokine networks mainly in large DNA viruses. Viral cytokines and cytokine receptor homologs, including other binding proteins, may activate or inhibit cytokine signaling and possibly affect different aspects of immunity.

## Interactions and regulation (reference wiring, genes placed by orthology)
  CCL5 group (CCL5, CCL16, 111163731 [CCL3], 111163733 [CCL3], 111185888 [CCL8]) activates CCR1.
  CCL24 group (CCL5, CCL24, CCL26, CCL27, CCL28, 111163186 [CCL27]) activates CCR3.
  CCL20 activates CCR6.
  CXCL8 group (CXCL8, 111187576 [CXCL1_2_3], 111187591 [CXCL1_2_3], 111187662 [CXCL1_2_3], 111187648 [CXCL5_6]) activates 111171817 [CXCR1].
  CXCL12 activates CXCR4/ACKR3.
  IL10 activates the complex of IL10RB + IL10RA.
  TNF activates TNFRSF1A and TNFRSF1B.
  LTA activates TNFRSF1A, LTBR and TNFRSF1B.
  TNFSF14 activates LTBR.
  CCL17/CCL22/CCL5 activates CCR4.
  PPBP group (CXCL8, PPBP, 111187576 [CXCL1_2_3], 111187591 [CXCL1_2_3], 111187662 [CXCL1_2_3], 111187648 [CXCL5_6]) activates CXCR2.
  IL6 activates IL6R.
  CCL27 group (CCL27, 111185888 [CCL8], 111185731 [CCL2], 111163186 [CCL27]) activates CCR2.
  CCL25 activates CCR9/ACKR4.
  IL2 activates the complex of IL2RG + IL2RB + IL2RA and the complex of IL2RG + IL2RB.
  TNFSF10 activates TNFRSF10A/TNFRSF10B.
  111163731 [CCL3] group (CCL5, 111163731 [CCL3], 111163733 [CCL3], 111163732 [CCL4], 111185888 [CCL8]) activates 111174480 [CCR5].
  CCL27/CCL28/111163186 [CCL27] activates CCR10.
  CXCL9 group (CXCL9, CXCL10, CXCL11, CXCL13, 111187580 [PF4]) activates CXCR3.
  CXCL13 activates CXCR5.
  XCL1 activates XCR1.
  IL18/IL37 activates the complex of IL18RAP + IL18R1.
  CCL19/CCL21 activates ACKR4/CCR7.
  CX3CL1 activates CX3CR1.
  IL19/IL20/IL24 activates the complex of IL20RB + IL20RA.
  IL34 activates CSF1R.
  CSF1 activates CSF1R.
  IL20/IL24 activates the complex of IL20RB + IL22RA1.

## Genes
  TNF (111170657): tumor necrosis factor [K03156]
  TNFRSF1A (111176656): tumor necrosis factor receptor superfamily member 1A [K03158]
  LTBR (111176661): tumor necrosis factor receptor superfamily member 3 [K03159]
  111171817: C-X-C chemokine receptor type 2-like [K04175]
  CCR1 (111174479): C-C chemokine receptor type 1 [K04176]
  CCR2 (111174476): C-C chemokine receptor type 2 [K04177]
  CCR3 (111174478): C-C chemokine receptor type 3 [K04178]
  CCR4 (111164323): C-C chemokine receptor type 4 [K04179]
  111174480: C-C chemokine receptor type 5 [K04180]
  CCR6 (111167793): C-C chemokine receptor type 6 [K04181]
  CCR7 (111166404): C-C chemokine receptor type 7 [K04182]
  CCR8 (111169458): C-C chemokine receptor type 8 [K04183]
  CCR9 (111174486): C-C chemokine receptor type 9 isoform X1 [K04184]
  CCR10 (111166247): C-C chemokine receptor type 10 [K04185]
  ACKR4 (111179191): atypical chemokine receptor 4 [K04186]
  CXCR3 (111167785): C-X-C chemokine receptor type 3 [K04188]
  CXCR4 (111172717): C-X-C chemokine receptor type 4 [K04189]
  CXCR5 (111167396): C-X-C chemokine receptor type 5 [K04190]
  CX3CR1 (111169447): CX3C chemokine receptor 1 isoform X1 [K04192]
  XCR1 (111174482): chemokine XC receptor 1 [K04193]
  ACKR3 (111171969): atypical chemokine receptor 3 isoform X1 [K04304]
  TNFSF10 (111173963): tumor necrosis factor ligand superfamily member 10 isoform X1 [K04721]
  TNFRSF10A (111185435): tumor necrosis factor receptor superfamily member 10A isoform X1 [K04722]
  TNFRSF10B (111185436): tumor necrosis factor receptor superfamily member 10B-like isoform X1 [K04722]
  CXCR2 (111171816): C-X-C chemokine receptor type 2 isoform X1 [K05050]
  IL6R (111167075): interleukin-6 receptor subunit alpha isoform X1 [K05055]
  IL6ST (111186578): interleukin-6 receptor subunit beta isoform X1 [K05060]
  IL2RA (111177977): interleukin-2 receptor subunit alpha [K05068]
  IL2RB (111186349): interleukin-2 receptor subunit beta isoform X1 [K05069]
  IL2RG (111167807): cytokine receptor common subunit gamma isoform X1 [K05070]
  CSF1R (111183085): macrophage colony-stimulating factor 1 receptor [K05090; EC 2.7.10.1]
  IL10RA (111166949): interleukin-10 receptor subunit alpha isoform X1 [K05134]
  IL10RB (111163875): interleukin-10 receptor subunit beta isoform X1 [K05135]
  IL20RA (111166190): interleukin-20 receptor subunit alpha isoform X2 [K05136]
  IL20RB (111179218): interleukin-20 receptor subunit beta isoform X1 [K05137]
  IL22RA1 (111163429): interleukin-22 receptor subunit alpha-1 [K05138]
  TNFRSF1B (111187038): tumor necrosis factor receptor superfamily member 1B [K05141]
  IL18R1 (111187387): interleukin-18 receptor 1 isoform X1 [K05173]
  IL18RAP (111187386): interleukin-18 receptor accessory protein isoform X1 [K05174]
  IL6 (111181978): interleukin-6 [K05405]
  111187580: platelet factor 4-like [K05407]
  111163731: C-C motif chemokine 3-like [K05408]
  111163733: C-C motif chemokine 3-like [K05408]
  CXCL9 (111187614): C-X-C motif chemokine 9 [K05416]
  IL2 (111186150): interleukin-2 [K05429]
  IL10 (111184748): interleukin-10 [K05443]
  IL19 (111184612): interleukin-19 [K05444]
  CSF1 (111180064): macrophage colony-stimulating factor 1 isoform X1 [K05453]
  LTA (111170658): lymphotoxin-alpha [K05468]
  TNFSF14 (111166075): tumor necrosis factor ligand superfamily member 14 isoform X1 [K05477]
  IL18 (111166897): interleukin-18 isoform X1 [K05482]
  IL37 (115803354): interleukin 37 [K05485]
  111187576: C-X-C motif chemokine 1/2/3 [K05505]
  111187591: C-X-C motif chemokine 1/2/3 [K05505]
  111187662: C-X-C motif chemokine 1/2/3 [K05505]
  111187648: C-X-C motif chemokine 5/6 [K05506]
  XCL1 (111167350): C motif chemokine [K05507]
  CX3CL1 (111165354): fractalkine [K05508]
  CCL19 (111163183): C-C motif chemokine 19 [K05512]
  CCL28 (111186923): C-C motif chemokine 28 [K05513]
  PPBP (111187579): platelet basic protein [K10029]
  CXCL8 (111187634): interleukin-8 isoform X1 [K10030]
  CXCL12 (111172563): stromal cell-derived factor 1 isoform X1 [K10031]
  CXCL13 (111187564): C-X-C motif chemokine 13 [K10032]
  CXCL14 (111182470): C-X-C motif chemokine 14 [K10033]
  CCL5 (111163675): C-C motif chemokine 5 [K12499]
  CXCL10 (111187597): C-X-C motif chemokine 10 [K12671]
  CXCL11 (111187672): C-X-C motif chemokine 11 [K12672]
  111163732: C-C motif chemokine 4 [K12964]
  CCL25 (111166112): C-C motif chemokine 25 [K13072]
  111185731: C-C motif chemokine 2 [K14624]
  CCL20 (111172106): C-C motif chemokine 20 isoform X3 [K14625]
  CCL21 (111163185): C-C motif chemokine 21 [K16062]
  111185888: C-C motif chemokine 8 [K16596]
  CCL27 (111163146): C-C motif chemokine 27 [K16598]
  111163186: C-C motif chemokine 27 [K16598]
  CCL17 (111165368): C-C motif chemokine 17 [K21083]
  CCL16 (111163730): C-C motif chemokine 16 [K21093]
  CCL22 (111165325): C-C motif chemokine 22 [K21095]
  CCL26 (111182317): C-C motif chemokine 26 [K21096]
  CCL24 (111182316): C-C motif chemokine 24 [K21097]
  IL34 (111179538): interleukin 34 [K22633]
  IL20 (111184604): LOW QUALITY PROTEIN: interleukin-20 [K22667]
  IL24 (111184747): interleukin-24 isoform X1 [K22668]
